A KEGG organism pathway
Organism: Sporisorium graminicola (Eukaryotes > Fungi > Basidiomycetes > Ustilaginomycetes)
Derived from the reference map by orthology, which does not show that the pathway is active here.

Genes
* EX895_004543: hypothetical protein [K10884]
* EX895_002766: hypothetical protein [K10885]
* EX895_006133: hypothetical protein [K10866; EC 3.6.-.-]
* EX895_000262: hypothetical protein [K10865]
* EX895_000822: hypothetical protein [K10981; EC 2.7.7.7]
* EX895_003300: hypothetical protein [K04799; EC 3.1.-.-]

The pathway described above: Non-homologous end-joining - Sporisorium graminicola
KEGG pathway sgra03450
Class: Genetic Information Processing > Replication and repair
